Regulon: Bostr.25542s0220 targets (part 3 of 4)
Species: Boechera stricta
Database: PlantRegMap
Method: promoter scan with the factor's binding motif, no further support

Genes with the motif in their promoter, continued:
Bostr.25219s0235, Bostr.25219s0238, Bostr.25219s0239, Bostr.25219s0243, Bostr.25219s0252, Bostr.25219s0260, Bostr.25219s0261, Bostr.25219s0266, Bostr.25219s0269, Bostr.25219s0272, Bostr.25219s0274, Bostr.25219s0276, Bostr.25219s0282, Bostr.25219s0288, Bostr.25219s0297, Bostr.25219s0304, Bostr.25219s0315, Bostr.25219s0316, Bostr.25219s0322, Bostr.25219s0325, Bostr.25219s0326, Bostr.25219s0344, Bostr.25219s0347, Bostr.25219s0354, Bostr.25219s0355,
Bostr.25219s0356, Bostr.25219s0361, Bostr.25219s0367, Bostr.25219s0368, Bostr.25219s0370, Bostr.25219s0372, Bostr.25219s0375, Bostr.25219s0383, Bostr.25219s0384, Bostr.25219s0386, Bostr.25219s0389, Bostr.25219s0392, Bostr.25219s0396, Bostr.25219s0398, Bostr.25219s0399, Bostr.25219s0405, Bostr.25219s0406, Bostr.25219s0413, Bostr.25219s0414, Bostr.25219s0415, Bostr.25219s0416, Bostr.25219s0419, Bostr.25219s0421, Bostr.25219s0422, Bostr.25219s0432,
Bostr.25219s0434, Bostr.25219s0436, Bostr.25219s0441, Bostr.25219s0446, Bostr.25219s0450, Bostr.25219s0451, Bostr.25219s0455, Bostr.25219s0458, Bostr.25219s0462, Bostr.25219s0468, Bostr.25219s0471, Bostr.25219s0472, Bostr.25219s0479, Bostr.25219s0480, Bostr.25219s0494, Bostr.25219s0496, Bostr.25219s0497, Bostr.25219s0498, Bostr.25219s0500, Bostr.25219s0502, Bostr.25219s0506, Bostr.25219s0507, Bostr.25219s0517, Bostr.25219s0526, Bostr.25219s0535,
Bostr.25219s0546, Bostr.25219s0550, Bostr.25219s0563, Bostr.25219s0566, Bostr.25219s0572, Bostr.25301s0001, Bostr.25375s0011, Bostr.25375s0017, Bostr.25375s0028, Bostr.25375s0031, Bostr.25375s0033, Bostr.25375s0035, Bostr.25375s0041, Bostr.25375s0042, Bostr.25453s0001, Bostr.25463s0002, Bostr.25463s0004, Bostr.25463s0005, Bostr.25463s0007, Bostr.25463s0016, Bostr.25463s0019, Bostr.25463s0031, Bostr.25463s0059, Bostr.25463s0061, Bostr.25463s0067,
Bostr.25463s0071, Bostr.25463s0072, Bostr.25463s0080, Bostr.25463s0088, Bostr.25463s0089, Bostr.25463s0097, Bostr.25463s0102, Bostr.25463s0107, Bostr.25463s0110, Bostr.25463s0111, Bostr.25463s0116, Bostr.25463s0120, Bostr.25463s0143, Bostr.25463s0144, Bostr.25463s0149, Bostr.25463s0150, Bostr.25463s0151, Bostr.25463s0155, Bostr.25463s0175, Bostr.25463s0178, Bostr.25463s0187, Bostr.25463s0194, Bostr.25463s0207, Bostr.25463s0209, Bostr.25463s0212,
Bostr.25463s0215, Bostr.25463s0218, Bostr.25463s0224, Bostr.25463s0226, Bostr.25463s0231, Bostr.25463s0240, Bostr.25463s0248, Bostr.25463s0254, Bostr.25463s0261, Bostr.25463s0262, Bostr.25463s0266, Bostr.25463s0267, Bostr.25463s0271, Bostr.25463s0278, Bostr.25463s0279, Bostr.25463s0286, Bostr.25463s0287, Bostr.25463s0304, Bostr.25463s0311, Bostr.25463s0314, Bostr.25463s0328, Bostr.25463s0329, Bostr.25463s0335, Bostr.25463s0358, Bostr.25463s0362,
Bostr.25463s0372, Bostr.25463s0378, Bostr.25463s0393, Bostr.25463s0413, Bostr.25463s0416, Bostr.25463s0417, Bostr.25463s0427, Bostr.25463s0429, Bostr.25494s0009, Bostr.25494s0012, Bostr.25494s0024, Bostr.25494s0025, Bostr.25494s0026, Bostr.25494s0029, Bostr.25494s0040, Bostr.25494s0042, Bostr.25494s0045, Bostr.25494s0056, Bostr.25542s0002, Bostr.25542s0007, Bostr.25542s0011, Bostr.25542s0012, Bostr.25542s0018, Bostr.25542s0024, Bostr.25542s0025,
Bostr.25542s0028, Bostr.25542s0032, Bostr.25542s0037, Bostr.25542s0041, Bostr.25542s0043, Bostr.25542s0044, Bostr.25542s0051, Bostr.25542s0052, Bostr.25542s0060, Bostr.25542s0066, Bostr.25542s0072, Bostr.25542s0079, Bostr.25542s0082, Bostr.25542s0083, Bostr.25542s0092, Bostr.25542s0094, Bostr.25542s0096, Bostr.25542s0098, Bostr.25542s0107, Bostr.25542s0108, Bostr.25542s0110, Bostr.25542s0119, Bostr.25542s0120, Bostr.25542s0122, Bostr.25542s0123,
Bostr.25542s0128, Bostr.25542s0130, Bostr.25542s0134, Bostr.25542s0142, Bostr.25542s0146, Bostr.25542s0148, Bostr.25542s0157, Bostr.25542s0162, Bostr.25542s0163, Bostr.25542s0167, Bostr.25542s0175, Bostr.25542s0176, Bostr.25542s0177, Bostr.25542s0179, Bostr.25542s0180, Bostr.25542s0181, Bostr.25542s0184, Bostr.25542s0187, Bostr.25542s0190, Bostr.25542s0196, Bostr.25542s0200, Bostr.25542s0201, Bostr.25542s0202, Bostr.25542s0208, Bostr.25542s0211,
Bostr.25542s0221, Bostr.25542s0223, Bostr.25542s0228, Bostr.25542s0233, Bostr.25542s0234, Bostr.25542s0241, Bostr.25570s0007, Bostr.25570s0010, Bostr.25570s0015, Bostr.25570s0017, Bostr.25570s0018, Bostr.25570s0019, Bostr.25570s0021, Bostr.25570s0023, Bostr.25570s0028, Bostr.25570s0029, Bostr.2570s0001, Bostr.2570s0004, Bostr.2570s0006, Bostr.2570s0008, Bostr.2570s0009, Bostr.2570s0018, Bostr.2570s0019, Bostr.2570s0026, Bostr.2570s0029,
Bostr.2570s0034, Bostr.2570s0040, Bostr.2570s0041, Bostr.2570s0045, Bostr.2570s0049, Bostr.2570s0057, Bostr.2570s0058, Bostr.2570s0066, Bostr.2570s0067, Bostr.2570s0068, Bostr.2570s0071, Bostr.2570s0072, Bostr.2570s0079, Bostr.2570s0080, Bostr.2570s0086, Bostr.2570s0090, Bostr.2570s0095, Bostr.2570s0096, Bostr.2570s0101, Bostr.2570s0105, Bostr.2570s0108, Bostr.2570s0110, Bostr.2570s0114, Bostr.2570s0115, Bostr.2570s0120,
Bostr.2570s0121, Bostr.2570s0127, Bostr.2570s0128, Bostr.2570s0129, Bostr.2570s0134, Bostr.2570s0135, Bostr.2570s0140, Bostr.2570s0142, Bostr.2570s0145, Bostr.2570s0152, Bostr.2570s0156, Bostr.2570s0158, Bostr.2570s0164, Bostr.2570s0170, Bostr.2570s0171, Bostr.2570s0175, Bostr.2570s0177, Bostr.2570s0178, Bostr.2570s0183, Bostr.2570s0200, Bostr.2570s0222, Bostr.2570s0239, Bostr.2570s0242, Bostr.2570s0243, Bostr.2570s0250,
Bostr.2570s0251, Bostr.2570s0252, Bostr.2570s0267, Bostr.2570s0276, Bostr.2570s0282, Bostr.2570s0297, Bostr.2570s0301, Bostr.2570s0302, Bostr.2570s0305, Bostr.2570s0306, Bostr.2570s0309, Bostr.2570s0314, Bostr.2570s0315, Bostr.2570s0320, Bostr.2570s0321, Bostr.2570s0324, Bostr.2570s0328, Bostr.2570s0342, Bostr.25849s0001, Bostr.25849s0004, Bostr.25849s0007, Bostr.25849s0015, Bostr.25849s0019, Bostr.25849s0023, Bostr.25993s0006,
Bostr.25993s0009, Bostr.25993s0010, Bostr.25993s0011, Bostr.25993s0013, Bostr.25993s0016, Bostr.25993s0019, Bostr.25993s0028, Bostr.25993s0033, Bostr.25993s0037, Bostr.25993s0038, Bostr.25993s0044, Bostr.25993s0045, Bostr.25993s0050, Bostr.25993s0056, Bostr.25993s0057, Bostr.25993s0058, Bostr.25993s0061, Bostr.25993s0080, Bostr.25993s0083, Bostr.25993s0086, Bostr.25993s0087, Bostr.25993s0088, Bostr.25993s0094, Bostr.25993s0098, Bostr.25993s0102,
Bostr.25993s0105, Bostr.25993s0106, Bostr.25993s0113, Bostr.25993s0115, Bostr.25993s0117, Bostr.25993s0118, Bostr.25993s0119, Bostr.25993s0131, Bostr.25993s0132, Bostr.25993s0135, Bostr.25993s0138, Bostr.25993s0143, Bostr.25993s0152, Bostr.25993s0155, Bostr.25993s0165, Bostr.25993s0168, Bostr.25993s0171, Bostr.25993s0184, Bostr.25993s0185, Bostr.25993s0187, Bostr.25993s0188, Bostr.25993s0189, Bostr.25993s0195, Bostr.25993s0207, Bostr.25993s0208,
Bostr.25993s0209, Bostr.25993s0211, Bostr.25993s0219, Bostr.25993s0226, Bostr.25993s0227, Bostr.25993s0247, Bostr.25993s0257, Bostr.25993s0259, Bostr.25993s0274, Bostr.25993s0277, Bostr.25993s0280, Bostr.25993s0283, Bostr.25993s0290, Bostr.25993s0304, Bostr.25993s0308, Bostr.25993s0311, Bostr.25993s0326, Bostr.25993s0332, Bostr.25993s0336, Bostr.25993s0337, Bostr.25993s0343, Bostr.25993s0353, Bostr.25993s0354, Bostr.25993s0357, Bostr.25993s0363,
Bostr.25993s0369, Bostr.25993s0374, Bostr.25993s0380, Bostr.25993s0387, Bostr.25993s0389, Bostr.25993s0411, Bostr.25993s0414, Bostr.25993s0430, Bostr.25993s0431, Bostr.25993s0433, Bostr.25993s0434, Bostr.25993s0435, Bostr.25993s0436, Bostr.25993s0438, Bostr.25993s0439, Bostr.25993s0444, Bostr.25993s0446, Bostr.25993s0448, Bostr.25993s0450, Bostr.25993s0454, Bostr.25993s0459, Bostr.25993s0463, Bostr.25993s0467, Bostr.25993s0470, Bostr.25993s0473,
Bostr.25993s0476, Bostr.25993s0477, Bostr.25993s0484, Bostr.25993s0490, Bostr.25993s0492, Bostr.25993s0500, Bostr.25993s0507, Bostr.25993s0513, Bostr.25993s0520, Bostr.25993s0522, Bostr.25993s0525, Bostr.25993s0526, Bostr.25993s0528, Bostr.25993s0529, Bostr.25993s0546, Bostr.25993s0549, Bostr.25993s0559, Bostr.25993s0560, Bostr.25993s0561, Bostr.25993s0565, Bostr.25993s0566, Bostr.25993s0570, Bostr.25993s0574, Bostr.25993s0580, Bostr.25993s0587,
Bostr.25993s0588, Bostr.25993s0590, Bostr.25993s0593, Bostr.25993s0595, Bostr.25993s0596, Bostr.25993s0605, Bostr.25993s0607, Bostr.2618s0001, Bostr.2618s0003, Bostr.2618s0005, Bostr.2618s0012, Bostr.2618s0013, Bostr.2618s0017, Bostr.2618s0019, Bostr.2618s0024, Bostr.2618s0025, Bostr.2618s0034, Bostr.2618s0035, Bostr.2618s0036, Bostr.2618s0039, Bostr.2618s0043, Bostr.2618s0056, Bostr.2618s0061, Bostr.2618s0062, Bostr.2618s0066,
Bostr.26309s0001, Bostr.26326s0010, Bostr.26326s0011, Bostr.26326s0021, Bostr.26326s0023, Bostr.26326s0024, Bostr.26326s0029, Bostr.26326s0033, Bostr.26326s0037, Bostr.26326s0041, Bostr.26326s0053, Bostr.26326s0061, Bostr.26326s0071, Bostr.26326s0073, Bostr.26326s0079, Bostr.26326s0081, Bostr.26326s0092, Bostr.26326s0093, Bostr.26326s0095, Bostr.26326s0100, Bostr.26326s0104, Bostr.26326s0106, Bostr.26326s0110, Bostr.26326s0111, Bostr.26326s0113,
Bostr.26326s0118, Bostr.26326s0119, Bostr.26326s0128, Bostr.26326s0138, Bostr.26326s0139, Bostr.26326s0141, Bostr.26326s0144, Bostr.26326s0146, Bostr.26326s0148, Bostr.26326s0150, Bostr.26326s0151, Bostr.26326s0154, Bostr.26326s0155, Bostr.26326s0160, Bostr.26326s0162, Bostr.26326s0163, Bostr.26326s0164, Bostr.26326s0165, Bostr.26326s0171, Bostr.26326s0172, Bostr.26326s0173, Bostr.2651s0001, Bostr.26527s0005, Bostr.26527s0010, Bostr.26527s0016,
Bostr.26527s0018, Bostr.26527s0019, Bostr.26527s0020, Bostr.26527s0029, Bostr.26527s0036, Bostr.26527s0038, Bostr.26527s0042, Bostr.26527s0048, Bostr.26527s0058, Bostr.26527s0060, Bostr.26527s0065, Bostr.26527s0066, Bostr.26527s0070, Bostr.26527s0074, Bostr.26527s0076, Bostr.26527s0079, Bostr.26527s0080, Bostr.26527s0084, Bostr.26527s0087, Bostr.26527s0088, Bostr.26527s0092, Bostr.26527s0093, Bostr.26527s0094, Bostr.26527s0097, Bostr.26527s0099,
Bostr.26527s0102, Bostr.26527s0103, Bostr.26527s0104, Bostr.26527s0105, Bostr.26527s0114, Bostr.26527s0118, Bostr.26527s0122, Bostr.26527s0124, Bostr.26527s0125, Bostr.26527s0126, Bostr.26527s0132, Bostr.26527s0135, Bostr.26527s0141, Bostr.26527s0142, Bostr.26527s0145, Bostr.26527s0150, Bostr.26527s0151, Bostr.26527s0153, Bostr.26527s0156, Bostr.26527s0163, Bostr.26527s0164, Bostr.26527s0167, Bostr.26527s0170, Bostr.26527s0171, Bostr.26527s0172,
Bostr.26527s0173, Bostr.26527s0174, Bostr.26527s0184, Bostr.26527s0186, Bostr.26527s0189, Bostr.26527s0193, Bostr.26527s0197, Bostr.26527s0202, Bostr.26527s0210, Bostr.26527s0214, Bostr.26527s0219, Bostr.26527s0221, Bostr.26527s0222, Bostr.26527s0227, Bostr.26527s0237, Bostr.26527s0238, Bostr.26527s0240, Bostr.26527s0242, Bostr.26527s0243, Bostr.26527s0245, Bostr.26527s0246, Bostr.26527s0251, Bostr.26527s0253, Bostr.26527s0262, Bostr.26527s0264,
Bostr.26527s0268, Bostr.26527s0273, Bostr.26527s0279, Bostr.26527s0281, Bostr.26527s0285, Bostr.26527s0293, Bostr.26527s0303, Bostr.26527s0305, Bostr.26527s0311, Bostr.26527s0313, Bostr.26527s0315, Bostr.26527s0316, Bostr.26527s0320, Bostr.26527s0321, Bostr.26527s0323, Bostr.26527s0345, Bostr.26527s0350, Bostr.26527s0352, Bostr.26527s0355, Bostr.26527s0357, Bostr.26527s0358, Bostr.26527s0369, Bostr.26527s0376, Bostr.26527s0379, Bostr.26527s0397,
Bostr.26527s0398, Bostr.26527s0399, Bostr.26527s0401, Bostr.26527s0408, Bostr.26527s0409, Bostr.26527s0412, Bostr.26527s0413, Bostr.26527s0416, Bostr.26527s0423, Bostr.26527s0429, Bostr.26527s0432, Bostr.26527s0433, Bostr.26527s0434, Bostr.26527s0438, Bostr.26527s0439, Bostr.26527s0440, Bostr.26527s0443, Bostr.26527s0446, Bostr.26527s0449, Bostr.26527s0457, Bostr.26527s0463, Bostr.26527s0466, Bostr.26527s0469, Bostr.26527s0473, Bostr.26527s0474,
Bostr.26613s0010, Bostr.26675s0004, Bostr.26675s0010, Bostr.26675s0014, Bostr.26675s0023, Bostr.26675s0029, Bostr.26675s0030, Bostr.26675s0035, Bostr.26675s0039, Bostr.26675s0042, Bostr.26675s0045, Bostr.26675s0046, Bostr.26675s0053, Bostr.26675s0054, Bostr.26675s0061, Bostr.26675s0063, Bostr.26675s0064, Bostr.26675s0066, Bostr.26675s0069, Bostr.26675s0072, Bostr.26675s0074, Bostr.26675s0076, Bostr.26675s0078, Bostr.26675s0081, Bostr.26675s0087,
Bostr.26675s0092, Bostr.26675s0096, Bostr.26675s0103, Bostr.26675s0108, Bostr.26675s0109, Bostr.26675s0113, Bostr.26675s0116, Bostr.26675s0118, Bostr.26675s0126, Bostr.26675s0127, Bostr.26675s0130, Bostr.26675s0134, Bostr.26675s0139, Bostr.26675s0143, Bostr.26675s0154, Bostr.26675s0163, Bostr.26675s0165, Bostr.26675s0170, Bostr.26675s0171, Bostr.26675s0172, Bostr.26675s0173, Bostr.26675s0178, Bostr.26675s0179, Bostr.26675s0187, Bostr.26675s0190,
Bostr.26675s0191, Bostr.26675s0203, Bostr.26675s0204, Bostr.26675s0216, Bostr.26675s0221, Bostr.26675s0224, Bostr.26675s0225, Bostr.26675s0227, Bostr.26675s0228, Bostr.26675s0230, Bostr.26675s0233, Bostr.26675s0234, Bostr.26675s0235, Bostr.26675s0238, Bostr.26675s0240, Bostr.26675s0241, Bostr.26675s0242, Bostr.26675s0247, Bostr.26675s0249, Bostr.26675s0256, Bostr.26675s0257, Bostr.26675s0263, Bostr.26675s0265, Bostr.26675s0271, Bostr.26675s0273,
Bostr.26675s0275, Bostr.26675s0278, Bostr.26675s0286, Bostr.26675s0292, Bostr.26675s0295, Bostr.26675s0304, Bostr.26675s0308, Bostr.26675s0310, Bostr.26675s0311, Bostr.26675s0316, Bostr.26675s0319, Bostr.26675s0320, Bostr.26675s0322, Bostr.26675s0324, Bostr.26675s0334, Bostr.26675s0340, Bostr.26675s0344, Bostr.26675s0352, Bostr.26675s0353, Bostr.26675s0354, Bostr.26675s0356, Bostr.26675s0365, Bostr.26675s0368, Bostr.26675s0370, Bostr.26675s0371,
Bostr.26675s0374, Bostr.26675s0376, Bostr.26675s0389, Bostr.26675s0391, Bostr.26675s0393, Bostr.26675s0397, Bostr.26675s0399, Bostr.26675s0401, Bostr.26675s0402, Bostr.26675s0403, Bostr.26675s0404, Bostr.26675s0408, Bostr.26675s0409, Bostr.26675s0412, Bostr.26675s0413, Bostr.26675s0425, Bostr.26675s0430, Bostr.26675s0433, Bostr.26675s0448, Bostr.26833s0008, Bostr.26833s0019, Bostr.26833s0021, Bostr.26833s0022, Bostr.26833s0027, Bostr.26833s0030,
Bostr.26833s0032, Bostr.26833s0045, Bostr.26833s0046, Bostr.26833s0047, Bostr.26833s0050, Bostr.26833s0057, Bostr.26833s0058, Bostr.26833s0063, Bostr.26833s0064, Bostr.26833s0074, Bostr.26833s0076, Bostr.26833s0082, Bostr.26833s0084, Bostr.26833s0085, Bostr.26833s0086, Bostr.26833s0099, Bostr.26833s0105, Bostr.26833s0108, Bostr.26833s0115, Bostr.26833s0123, Bostr.26833s0126, Bostr.26833s0128, Bostr.26833s0130, Bostr.26833s0131, Bostr.26833s0135,
Bostr.26833s0146, Bostr.26833s0152, Bostr.26833s0154, Bostr.26833s0157, Bostr.26833s0158, Bostr.26833s0162, Bostr.26833s0164, Bostr.26833s0165, Bostr.26833s0181, Bostr.26833s0184, Bostr.26833s0191, Bostr.26833s0196, Bostr.26833s0200, Bostr.26833s0217, Bostr.26833s0231, Bostr.26833s0232, Bostr.26833s0234, Bostr.26833s0246, Bostr.26833s0251, Bostr.26833s0256, Bostr.26833s0258, Bostr.26833s0261, Bostr.26833s0262, Bostr.26833s0263, Bostr.26833s0267,
Bostr.26833s0274, Bostr.26833s0279, Bostr.26833s0288, Bostr.26833s0306, Bostr.26833s0309, Bostr.26833s0316, Bostr.26833s0317, Bostr.26833s0326, Bostr.26833s0331, Bostr.26833s0337, Bostr.26833s0344, Bostr.26833s0345, Bostr.26833s0346, Bostr.26833s0350, Bostr.26833s0353, Bostr.26833s0356, Bostr.26833s0370, Bostr.26833s0371, Bostr.26833s0376, Bostr.26833s0381, Bostr.26833s0382, Bostr.26833s0388, Bostr.26833s0397, Bostr.26833s0402, Bostr.26833s0407,
Bostr.26833s0412, Bostr.26833s0415, Bostr.26833s0417, Bostr.26833s0422, Bostr.26833s0429, Bostr.26833s0447, Bostr.26833s0451, Bostr.26833s0453, Bostr.26833s0457, Bostr.26833s0458, Bostr.26833s0459, Bostr.26833s0460, Bostr.26833s0498, Bostr.26833s0508, Bostr.26833s0515, Bostr.26833s0518, Bostr.26833s0519, Bostr.26833s0525, Bostr.26833s0526, Bostr.26833s0527, Bostr.26833s0528, Bostr.26833s0535, Bostr.26833s0536, Bostr.26833s0538, Bostr.26833s0541,
Bostr.26833s0543, Bostr.26833s0545, Bostr.26833s0548, Bostr.26833s0549, Bostr.26833s0554, Bostr.26833s0560, Bostr.26833s0566, Bostr.26833s0571, Bostr.26833s0572, Bostr.26833s0576, Bostr.26833s0581, Bostr.26833s0583, Bostr.26833s0589, Bostr.26833s0594, Bostr.26833s0595, Bostr.26833s0596, Bostr.26833s0597, Bostr.26833s0602, Bostr.26833s0603, Bostr.26833s0608, Bostr.26833s0609, Bostr.26833s0615, Bostr.26833s0623, Bostr.26833s0624, Bostr.26833s0627,
Bostr.26833s0630, Bostr.26833s0634, Bostr.26833s0640, Bostr.26833s0648, Bostr.26833s0655, Bostr.26833s0659, Bostr.26833s0664, Bostr.26833s0665, Bostr.26833s0673, Bostr.26833s0676, Bostr.26833s0682, Bostr.26833s0687, Bostr.26833s0690, Bostr.26833s0698, Bostr.26833s0701, Bostr.26833s0703, Bostr.26833s0706, Bostr.26833s0708, Bostr.26833s0721, Bostr.26833s0735, Bostr.26833s0741, Bostr.26833s0748, Bostr.26833s0750, Bostr.26833s0753, Bostr.26833s0754,
Bostr.26833s0758, Bostr.26833s0761, Bostr.26833s0763, Bostr.26833s0764, Bostr.26833s0771, Bostr.26833s0780, Bostr.26833s0782, Bostr.26833s0786, Bostr.26833s0793, Bostr.26833s0794, Bostr.26833s0796, Bostr.26833s0801, Bostr.26833s0811, Bostr.26833s0813, Bostr.26833s0821, Bostr.26833s0822, Bostr.26833s0824, Bostr.26833s0825, Bostr.26833s0827, Bostr.26833s0828, Bostr.26833s0829, Bostr.26833s0831, Bostr.26833s0840, Bostr.26833s0841, Bostr.26833s0845,
Bostr.26833s0851, Bostr.26833s0856, Bostr.26833s0864, Bostr.26833s0865, Bostr.26833s0874, Bostr.26833s0875, Bostr.26833s0878, Bostr.26833s0879, Bostr.26833s0880, Bostr.26833s0896, Bostr.26833s0899, Bostr.26833s0905, Bostr.26833s0907, Bostr.26833s0909, Bostr.26833s0916, Bostr.26833s0923, Bostr.26833s0926, Bostr.26833s0952, Bostr.26833s0953, Bostr.26833s0962, Bostr.26833s0963, Bostr.26833s0965, Bostr.26833s0968, Bostr.26833s0969, Bostr.26833s0976,
Bostr.26959s0002, Bostr.26959s0004, Bostr.26959s0008, Bostr.26959s0011, Bostr.26959s0014, Bostr.26959s0019, Bostr.26959s0021, Bostr.26959s0028, Bostr.26959s0032, Bostr.26959s0036, Bostr.26959s0043, Bostr.26959s0049, Bostr.26959s0053, Bostr.26959s0057, Bostr.26959s0058, Bostr.26959s0060, Bostr.26959s0070, Bostr.26959s0071, Bostr.26959s0074, Bostr.26959s0076, Bostr.26959s0079, Bostr.26959s0082, Bostr.26959s0085, Bostr.26959s0087, Bostr.26959s0090,
Bostr.26959s0092, Bostr.26959s0099, Bostr.26959s0100, Bostr.26959s0101, Bostr.26959s0105, Bostr.26959s0106, Bostr.26959s0107, Bostr.26959s0108, Bostr.26959s0111, Bostr.26959s0113, Bostr.26959s0114, Bostr.26959s0115, Bostr.26959s0120, Bostr.26959s0126, Bostr.26959s0131, Bostr.26959s0133, Bostr.26959s0137, Bostr.26959s0139, Bostr.26959s0144, Bostr.26959s0147, Bostr.26959s0153, Bostr.26959s0160, Bostr.26959s0170, Bostr.26959s0175, Bostr.26959s0185,
Bostr.26959s0188, Bostr.26959s0189, Bostr.26959s0192, Bostr.26959s0194, Bostr.26959s0196, Bostr.26959s0197, Bostr.26959s0202, Bostr.26959s0203, Bostr.26959s0217, Bostr.26959s0224, Bostr.26959s0228, Bostr.26959s0229, Bostr.26959s0231, Bostr.26959s0234, Bostr.26959s0237, Bostr.26959s0240, Bostr.26959s0249, Bostr.26959s0252, Bostr.26959s0253, Bostr.26959s0258, Bostr.26959s0260, Bostr.26959s0269, Bostr.26959s0273, Bostr.26959s0276, Bostr.26959s0286,
Bostr.26959s0292, Bostr.26959s0293, Bostr.26959s0305, Bostr.26959s0306, Bostr.26959s0310, Bostr.26959s0311, Bostr.26959s0312, Bostr.26959s0313, Bostr.26959s0315, Bostr.26959s0331, Bostr.26959s0344, Bostr.26959s0345, Bostr.26959s0346, Bostr.26959s0348, Bostr.26959s0353, Bostr.26959s0361, Bostr.26959s0371, Bostr.26959s0373, Bostr.26959s0374, Bostr.26959s0375, Bostr.26959s0384, Bostr.26959s0385, Bostr.26959s0387, Bostr.26959s0392, Bostr.26959s0429,
Bostr.26959s0432, Bostr.26959s0434, Bostr.27205s0001, Bostr.27895s0011, Bostr.27895s0017, Bostr.27895s0019, Bostr.27895s0028, Bostr.27895s0029, Bostr.27895s0033, Bostr.27895s0034, Bostr.27895s0043, Bostr.27895s0047, Bostr.27895s0055, Bostr.27895s0058, Bostr.27895s0070, Bostr.27895s0071, Bostr.27895s0080, Bostr.27895s0089, Bostr.27895s0116, Bostr.27895s0117, Bostr.27895s0122, Bostr.27895s0124, Bostr.27895s0125, Bostr.27895s0126, Bostr.27895s0127,
Bostr.27895s0128, Bostr.27895s0140, Bostr.27895s0148, Bostr.27895s0149, Bostr.27895s0161, Bostr.27895s0162, Bostr.27895s0166, Bostr.27895s0169, Bostr.27895s0174, Bostr.27991s0002, Bostr.27991s0004, Bostr.27991s0005, Bostr.27991s0017, Bostr.27991s0018, Bostr.27991s0022, Bostr.27991s0027, Bostr.27991s0030, Bostr.27991s0031, Bostr.27991s0034, Bostr.27991s0042, Bostr.27991s0046, Bostr.27991s0051, Bostr.27991s0055, Bostr.27991s0059, Bostr.27991s0066,
Bostr.27991s0069, Bostr.27991s0070, Bostr.27991s0072, Bostr.27991s0083, Bostr.27991s0084, Bostr.27991s0086, Bostr.27991s0087, Bostr.27991s0088, Bostr.27991s0089, Bostr.27991s0093, Bostr.27991s0097, Bostr.27991s0100, Bostr.27991s0105, Bostr.27991s0113, Bostr.27991s0116, Bostr.27991s0123, Bostr.27991s0131, Bostr.27991s0142, Bostr.27991s0144, Bostr.27991s0145, Bostr.27991s0146, Bostr.27991s0149, Bostr.27991s0156, Bostr.27991s0157, Bostr.27991s0163,
Bostr.27991s0165, Bostr.27991s0167, Bostr.27991s0173, Bostr.27991s0183, Bostr.27991s0192, Bostr.27991s0196, Bostr.27991s0202, Bostr.27991s0204, Bostr.27991s0209, Bostr.27991s0210, Bostr.27991s0212, Bostr.27991s0214, Bostr.27991s0220, Bostr.27991s0221, Bostr.27991s0222, Bostr.28160s0001, Bostr.28243s0001, Bostr.28243s0003, Bostr.28243s0004, Bostr.28243s0006, Bostr.28243s0016, Bostr.28243s0018, Bostr.28243s0022, Bostr.28243s0023, Bostr.28243s0024,
Bostr.28243s0028, Bostr.28243s0032, Bostr.28243s0036, Bostr.28243s0038, Bostr.28243s0041, Bostr.28243s0049, Bostr.28243s0051, Bostr.28243s0053, Bostr.28243s0064, Bostr.28625s0005, Bostr.28625s0009, Bostr.28625s0010, Bostr.28625s0012, Bostr.28625s0020, Bostr.28625s0025, Bostr.28625s0027, Bostr.28625s0028, Bostr.28625s0031, Bostr.28625s0032, Bostr.28625s0034, Bostr.28625s0036, Bostr.28625s0038, Bostr.28625s0044, Bostr.28625s0050, Bostr.28625s0053,
Bostr.28625s0059, Bostr.28625s0071, Bostr.28625s0075, Bostr.28625s0076, Bostr.28625s0077, Bostr.28625s0078, Bostr.28625s0084, Bostr.28625s0086, Bostr.28625s0090, Bostr.28625s0091, Bostr.28625s0095, Bostr.28625s0098, Bostr.28625s0100, Bostr.28625s0111, Bostr.28625s0117, Bostr.28625s0118, Bostr.28625s0126, Bostr.28625s0133, Bostr.28625s0135, Bostr.28625s0138, Bostr.28625s0139, Bostr.28625s0148, Bostr.28625s0149, Bostr.28625s0152, Bostr.28625s0156,
Bostr.28625s0161, Bostr.28625s0180, Bostr.28625s0184, Bostr.28625s0186, Bostr.28625s0188, Bostr.28625s0189, Bostr.28625s0206, Bostr.28625s0209, Bostr.28625s0220, Bostr.28625s0225, Bostr.28625s0228, Bostr.28625s0229, Bostr.28625s0236, Bostr.28625s0238, Bostr.28625s0239, Bostr.28625s0248, Bostr.28625s0253, Bostr.28625s0261, Bostr.28625s0264, Bostr.28625s0270, Bostr.28625s0285, Bostr.28625s0286, Bostr.28625s0288, Bostr.28625s0289, Bostr.28625s0291,
Bostr.28625s0295, Bostr.28625s0296, Bostr.28625s0304, Bostr.28625s0309, Bostr.28625s0312, Bostr.28625s0313, Bostr.28625s0314, Bostr.28794s0010, Bostr.28794s0012, Bostr.28794s0019, Bostr.28794s0020, Bostr.28794s0021, Bostr.28794s0023, Bostr.28794s0024, Bostr.28794s0026, Bostr.28794s0033, Bostr.28794s0039, Bostr.2902s0001, Bostr.2902s0002, Bostr.2902s0005, Bostr.2902s0018, Bostr.2902s0020, Bostr.2902s0024, Bostr.2902s0025, Bostr.2902s0026,
Bostr.2902s0031, Bostr.2902s0041, Bostr.2902s0048, Bostr.2902s0053, Bostr.2902s0057, Bostr.2902s0059, Bostr.2902s0064, Bostr.2902s0067, Bostr.2902s0068, Bostr.2902s0071, Bostr.2902s0075, Bostr.2902s0076, Bostr.2902s0077, Bostr.2902s0080, Bostr.2902s0086, Bostr.2902s0088, Bostr.2902s0089, Bostr.2902s0098, Bostr.2902s0110, Bostr.2902s0112, Bostr.2902s0113, Bostr.2902s0119, Bostr.2902s0120, Bostr.2902s0122, Bostr.2902s0126,
Bostr.2902s0132, Bostr.2902s0133, Bostr.2902s0136, Bostr.2902s0137, Bostr.2902s0138, Bostr.2902s0145, Bostr.2902s0146, Bostr.2902s0159, Bostr.2902s0181, Bostr.2902s0182, Bostr.2902s0185, Bostr.2902s0189, Bostr.2902s0192, Bostr.2902s0196, Bostr.2902s0197, Bostr.2902s0200, Bostr.2902s0208, Bostr.2902s0216, Bostr.2902s0220, Bostr.2902s0234, Bostr.2902s0242, Bostr.2902s0243, Bostr.2902s0246, Bostr.2902s0247, Bostr.2902s0255,
Bostr.2902s0261, Bostr.2902s0270, Bostr.2902s0271, Bostr.2902s0278, Bostr.2902s0279, Bostr.2902s0285, Bostr.2902s0286, Bostr.2902s0302, Bostr.2902s0303, Bostr.2902s0305, Bostr.2902s0307, Bostr.2902s0312, Bostr.2902s0316, Bostr.2902s0320, Bostr.2902s0321, Bostr.2902s0322, Bostr.2902s0325, Bostr.2902s0344, Bostr.2902s0349, Bostr.2902s0358, Bostr.2902s0368, Bostr.2902s0370, Bostr.2902s0373, Bostr.2902s0379, Bostr.2902s0382,
Bostr.2902s0383, Bostr.2902s0385, Bostr.2902s0391, Bostr.2902s0401, Bostr.29044s0008, Bostr.29044s0019, Bostr.29044s0022, Bostr.29044s0029, Bostr.29044s0031, Bostr.29044s0032, Bostr.29044s0035, Bostr.29044s0040, Bostr.29044s0043, Bostr.29044s0046, Bostr.29044s0047, Bostr.29044s0064, Bostr.29044s0066, Bostr.29044s0071, Bostr.29044s0075, Bostr.29044s0076, Bostr.29044s0079, Bostr.29044s0080, Bostr.29044s0081, Bostr.29044s0083, Bostr.29044s0084,
Bostr.29044s0086, Bostr.29044s0090, Bostr.29044s0094, Bostr.29044s0100, Bostr.29044s0101, Bostr.29044s0102, Bostr.29044s0107, Bostr.29044s0110, Bostr.29044s0111, Bostr.29044s0114, Bostr.29044s0119, Bostr.29223s0004, Bostr.29223s0005, Bostr.29223s0007, Bostr.29223s0016, Bostr.29223s0022, Bostr.29223s0038, Bostr.29223s0040, Bostr.29223s0055, Bostr.29223s0056, Bostr.29223s0066, Bostr.29223s0068, Bostr.29223s0073, Bostr.29223s0076, Bostr.29223s0078,
Bostr.29223s0083, Bostr.29223s0095, Bostr.29223s0096, Bostr.29223s0100, Bostr.29223s0103, Bostr.29223s0126, Bostr.29223s0131, Bostr.29223s0132, Bostr.29223s0133, Bostr.29223s0134, Bostr.29223s0137, Bostr.29223s0157, Bostr.29223s0163, Bostr.29223s0167, Bostr.29223s0168, Bostr.29223s0169, Bostr.29223s0177, Bostr.29223s0178, Bostr.29223s0179, Bostr.29223s0180, Bostr.29223s0189, Bostr.29223s0190, Bostr.29223s0192, Bostr.29223s0193, Bostr.29223s0199,
Bostr.29223s0204, Bostr.29223s0210, Bostr.29223s0211, Bostr.29246s0002, Bostr.29246s0007, Bostr.29246s0009, Bostr.29246s0014, Bostr.29246s0018, Bostr.29246s0025, Bostr.29246s0027, Bostr.29246s0034, Bostr.29246s0035, Bostr.29246s0042, Bostr.29246s0043, Bostr.29246s0047, Bostr.29268s0004, Bostr.29268s0008, Bostr.29268s0012, Bostr.29268s0014, Bostr.29344s0003, Bostr.29344s0004, Bostr.29344s0007, Bostr.29344s0011, Bostr.29375s0001, Bostr.29505s0001,
Bostr.29505s0003, Bostr.29505s0012, Bostr.29505s0027, Bostr.29505s0034, Bostr.29505s0035, Bostr.29505s0036, Bostr.29505s0037, Bostr.29505s0039, Bostr.29505s0040, Bostr.29505s0041, Bostr.29505s0042, Bostr.29514s0013, Bostr.29514s0018, Bostr.29514s0019, Bostr.29514s0020, Bostr.29514s0023, Bostr.29514s0025, Bostr.29514s0032, Bostr.29514s0040, Bostr.29514s0050, Bostr.29514s0054, Bostr.29514s0056, Bostr.29514s0057, Bostr.29827s0002, Bostr.29827s0006,
Bostr.29827s0007, Bostr.29827s0012, Bostr.29827s0013, Bostr.29827s0014, Bostr.29827s0017, Bostr.29827s0021, Bostr.29827s0027, Bostr.29827s0028, Bostr.29827s0031, Bostr.29827s0032, Bostr.29827s0033, Bostr.29827s0037, Bostr.29827s0043, Bostr.29827s0044, Bostr.29827s0065, Bostr.29827s0069, Bostr.29827s0070, Bostr.29827s0073, Bostr.29827s0080, Bostr.29827s0086, Bostr.29827s0088, Bostr.29827s0098, Bostr.29827s0117, Bostr.29827s0127, Bostr.29827s0128,
Bostr.29827s0129, Bostr.29827s0130, Bostr.29827s0136, Bostr.29827s0139, Bostr.29827s0146, Bostr.29827s0150, Bostr.29827s0158, Bostr.29827s0169, Bostr.29827s0175, Bostr.29827s0177, Bostr.29827s0181, Bostr.29827s0190, Bostr.29827s0193, Bostr.29827s0200, Bostr.29827s0201, Bostr.29827s0203, Bostr.29827s0205, Bostr.29827s0209, Bostr.29827s0210, Bostr.29827s0216, Bostr.29827s0223, Bostr.29827s0226, Bostr.29827s0228, Bostr.29827s0230, Bostr.29827s0236,
Bostr.29827s0237, Bostr.29827s0240, Bostr.29827s0249, Bostr.29827s0253, Bostr.29827s0254, Bostr.29827s0255, Bostr.29827s0256, Bostr.29827s0257, Bostr.29827s0266, Bostr.29827s0270, Bostr.29827s0272, Bostr.29827s0283, Bostr.29827s0284, Bostr.29827s0287, Bostr.29827s0293, Bostr.29827s0294, Bostr.2983s0004, Bostr.2983s0006, Bostr.2983s0009, Bostr.2983s0014, Bostr.2983s0024, Bostr.2983s0032, Bostr.2983s0038, Bostr.2983s0039, Bostr.2983s0042
